A KEGG organism pathway
Organism: Lutra lutra (Eurasian river otter) (Eukaryotes > Animals > Mammals > Carnivora)
Derived from the reference map by orthology, which does not show that the pathway is active here.

[Genes]
* POLD1 (125089349): DNA polymerase delta catalytic subunit [K02327; EC 2.7.7.7]
* POLD2 (125081136): DNA polymerase delta subunit 2 isoform X1 [K02328]
* SSBP1 (125080971): single-stranded DNA-binding protein, mitochondrial [K03111]
* POLD3 (125078392): DNA polymerase delta subunit 3 isoform X1 [K03504]
* POLD4 (125078111): DNA polymerase delta subunit 4 [K03505]
* PCNA (125108355): proliferating cell nuclear antigen [K04802]
* RPA1 (125087475): replication protein A 70 kDa DNA-binding subunit [K07466]
* MLH1 (125106639): DNA mismatch repair protein MLH1 [K08734]
* MSH2 (125109049): DNA mismatch repair protein MSH2 [K08735]
* MSH3 (125099843): DNA mismatch repair protein MSH3 [K08736]
* MSH6 (125108216): DNA mismatch repair protein MSH6 [K08737]
* MLH3 (125104587): DNA mismatch repair protein MLH3 [K08739]
* RPA2 (125098776): replication protein A 32 kDa subunit isoform X1 [K10739]
* RPA3 (125080761): replication protein A 14 kDa subunit [K10740]
* 125095930: replication protein A 14 kDa subunit-like [K10740]
* EXO1 (125086122): exonuclease 1-like isoform X1 [K10746; EC 3.1.-.-]
* LIG1 (125089326): LOW QUALITY PROTEIN: DNA ligase 1-like [K10747; EC 6.5.1.1, 6.5.1.6, 6.5.1.7]
* RFC1 (125093648): replication factor C subunit 1 isoform X1 [K10754]
* RFC2 (125090849): replication factor C subunit 2 isoform X1 [K10755]
* RFC4 (125101917): replication factor C subunit 4 [K10755]
* RFC5 (125082719): replication factor C subunit 5 isoform X1 [K10756]
* RFC3 (125096302): replication factor C subunit 3 isoform X1 [K10756]
* PMS2 (125090359): DNA mismatch repair protein PMS2 [K10858]

Name of this pathway: Mismatch repair - Lutra lutra (Eurasian river otter)
KEGG pathway llv03430
Class: Genetic Information Processing > Replication and repair
